MapMan bin: Protein homeostasis > ubiquitin-proteasome system > ubiquitin-fold protein conjugation > RUB/NEDD8 conjugation (neddylation) > ubiquitin-fold protein (RUB)
Species: Saccharum spontaneum
Database: MapMan bin assignment (PLAZA 5.0)
Identifier: 19.2.2.3.1
Parent bin: Protein homeostasis > ubiquitin-proteasome system > ubiquitin-fold protein conjugation > RUB/NEDD8 conjugation (neddylation)

Genes assigned to this bin (1):
- Sspon.02G0049650-1C
